A KEGG organism pathway
Organism: Mediterraneibacter gnavus (Prokaryotes > Bacteria > Clostridia > Mediterraneibacter)
The steps and any description are KEGG's general ones. This genome's genes are matched to them by orthology.

Interactions and regulation (reference wiring, genes placed by orthology)
Key: -> activation, -| inhibition, => induced expression, =| repressed expression, --- binding, -+- dissociation, ..> indirect effect, -/- lost interaction, ... state change.
ptsP -> RGna_01005 [ptsH] group (RGna_01005 [ptsH], RGna_02690 [ptsH], RGna_04655 [ptsH], RGna_09820 [ptsH], RGna_12930 [ptsH], RGna_13700 [ptsH], RGna_15590 [ptsH], RGna_17535 [ptsH]) (phosphorylation)
RGna_01005 [ptsH] group -> RGna_10640 [nagE]; RGna_14540 [scrA]; RGna_03435 [bglF] group (RGna_03435 [bglF], RGna_07795 [bglF], RGna_07965 [bglF], RGna_14470 [bglF], RGna_15220 [bglF]); the complex of RGna_14780 [agaV] + RGna_14790 [agaE] + RGna_14785 [agaW] + RGna_14770 [agaF]; RGna_14770 [agaF]; the complex of RGna_07630 [ulaA] + RGna_07635 [ulaC] + RGna_07625 [ulaB]; the complex of RGna_09060 [gfrD]/RGna_12915 [gfrD] + RGna_09065 [gfrC]/RGna_12910 [gfrC] + RGna_09070 [gfrB]/RGna_12905 [gfrB] + RGna_09075 [gfrA]; RGna_04445 [ptsG] (phosphorylation)
RGna_04445 [ptsG] is linked to D-Glucose 6-phosphate (relation type not given)
RGna_10640 [nagE] is linked to N-Acetyl-D-glucosamine 6-phosphate (relation type not given)
The complex of RGna_09060 [gfrD]/RGna_12915 [gfrD] + RGna_09065 [gfrC]/RGna_12910 [gfrC] + RGna_09070 [gfrB]/RGna_12905 [gfrB] + RGna_09075 [gfrA] is linked to Fructoselysine 6-phosphate/Glucoselysine-6-phosphate (relation type not given)
RGna_03435 [bglF] group is linked to Arbutin 6-phosphate/Salicin 6-phosphate (relation type not given)
RGna_14540 [scrA] is linked to Sucrose 6-phosphate (relation type not given)
RGna_14770 [agaF] is linked to D-Galactosamine 6-phosphate (relation type not given)
The complex of RGna_14780 [agaV] + RGna_14790 [agaE] + RGna_14785 [agaW] + RGna_14770 [agaF] is linked to N-Acetyl-D-galactosamine 6-phosphate (relation type not given)
The complex of RGna_07630 [ulaA] + RGna_07635 [ulaC] + RGna_07625 [ulaB] is linked to L-Ascorbate 6-phosphate (relation type not given)
pfkB is linked to beta-D-Fructose 1,6-bisphosphate (relation type not given)
N-Acetyl-D-glucosamine is linked to RGna_10640 [nagE] (relation type not given)
D-Glucose/D-Glucoside is linked to RGna_04445 [ptsG] (relation type not given)
Fructoselysine/Glucoselysine is linked to the complex of RGna_09060 [gfrD]/RGna_12915 [gfrD] + RGna_09065 [gfrC]/RGna_12910 [gfrC] + RGna_09070 [gfrB]/RGna_12905 [gfrB] + RGna_09075 [gfrA] (relation type not given)
Sucrose is linked to RGna_14540 [scrA] (relation type not given)
Arbutin/Salicin is linked to RGna_03435 [bglF] group (relation type not given)
N-Acetyl-D-galactosamine is linked to the complex of RGna_14780 [agaV] + RGna_14790 [agaE] + RGna_14785 [agaW] + RGna_14770 [agaF] (relation type not given)
D-Galactosamine is linked to RGna_14770 [agaF] (relation type not given)
Ascorbate is linked to the complex of RGna_07630 [ulaA] + RGna_07635 [ulaC] + RGna_07625 [ulaB] (relation type not given)

Genes
ptsP (RGna_01010): phosphoenolpyruvate--protein phosphotransferase [K08483; EC 2.7.3.9]
RGna_01005: HPr family phosphocarrier protein [K02784]
RGna_02690: HPr family phosphocarrier protein [K02784]
RGna_04655: HPr family phosphocarrier protein [K02784]
RGna_09820: HPr family phosphocarrier protein [K02784]
RGna_12930: HPr family phosphocarrier protein [K02784]
RGna_13700: HPr family phosphocarrier protein [K02784]
RGna_15590: PTS sugar transporter [K02784]
RGna_17535: HPr family phosphocarrier protein [K02784]
RGna_04445: PTS glucose transporter subunit IIA [K20118; EC 2.7.1.199]
RGna_10640: PTS glucose transporter subunit IIBC [K02804; EC 2.7.1.193]
RGna_14540: PTS sugar transporter subunit IIA [K02810; EC 2.7.1.211]
RGna_03435: PTS beta-glucoside transporter subunit EIIBCA [K02757; EC 2.7.1.-]
RGna_07795: PTS beta-glucoside transporter subunit EIIBCA [K02757; EC 2.7.1.-]
RGna_07965: PTS beta-glucoside transporter subunit EIIBCA [K02757; EC 2.7.1.-]
RGna_14470: PTS beta-glucoside transporter subunit EIIBCA [K02757; EC 2.7.1.-]
RGna_15220: PTS sugar transporter [K02757; EC 2.7.1.-]
RGna_09075: PTS fructose transporter subunit IIA [K19506; EC 2.7.1.-]
RGna_09070: PTS mannose/fructose/sorbose transporter subunit IIB [K19507; EC 2.7.1.-]
RGna_12905: PTS mannose/fructose/sorbose transporter subunit IIB [K19507; EC 2.7.1.-]
RGna_09065: PTS sugar transporter subunit IIC [K19508]
RGna_12910: PTS sugar transporter subunit IIC [K19508]
RGna_09060: PTS mannose transporter subunit IID [K19509]
RGna_12915: PTS mannose transporter subunit IID [K19509]
RGna_14770: PTS sugar transporter subunit IIA [K02744; EC 2.7.1.-]
RGna_14780: PTS system mannose/fructose/N-acetylgalactosamine-transporter subunit IIB [K02745; EC 2.7.1.-]
RGna_14785: PTS mannose/fructose/sorbose/N-acetylgalactosamine transporter subunit IIC [K02746]
RGna_14790: PTS N-acetylgalactosamine transporter subunit IID [K02747]
RGna_07635: PTS sugar transporter subunit IIA [K02821; EC 2.7.1.194]
RGna_07625: PTS lactose transporter subunit IIB [K02822; EC 2.7.1.194]
RGna_07630: PTS ascorbate transporter subunit IIC [K03475]
pfkB (RGna_04940): 1-phosphofructokinase [K00882; EC 2.7.1.56]

The pathway described above: Phosphotransferase system (PTS) - Mediterraneibacter gnavus
KEGG pathway rgn02060
Class: Environmental Information Processing > Membrane transport
